Protein translocation > chloroplast > inner envelope TIC translocation system > AAA-ATPase motor complex > regulatory component YCF2
Malus domestica, MapMan bin assignment (PLAZA 5.0)

Identifier: 23.1.3.4.2
Parent bin: Protein translocation > chloroplast > inner envelope TIC translocation system > AAA-ATPase motor complex

Genes assigned to this bin (1):
- MD15G1364100
